RNA biosynthesis > RNA polymerase II-dependent transcription
Triticum dicoccoides, MapMan bin assignment (PLAZA 5.0)

Identifier: 15.3
Parent bin: RNA biosynthesis
Child terms with annotated genes: RNA biosynthesis > RNA polymerase II-dependent transcription > RNA polymerase-II assembly and nuclear import (12); RNA biosynthesis > RNA polymerase II-dependent transcription > RNA polymerase-II phosphorylation/dephosphorylation (22); RNA biosynthesis > RNA polymerase II-dependent transcription > transcription initiation (68); RNA biosynthesis > RNA polymerase II-dependent transcription > transcription co-activation (178); RNA biosynthesis > RNA polymerase II-dependent transcription > transcription elongation (46); RNA biosynthesis > RNA polymerase II-dependent transcription > transcription termination (16); RNA biosynthesis > RNA polymerase II-dependent transcription > upstream transcription pausing (4)

RNA biosynthesis > RNA polymerase II-dependent transcription > RNA polymerase-II assembly and nuclear import (12):
TRIDC1BG051520, TRIDC3AG040330, TRIDC4AG016730, TRIDC1BG012980, TRIDC1AG010860, LOC119294836, LOC119347961, TRIDC4BG034090, LOC119286880, TRIDC1BG013590, TRIDC1AG045530, TRIDC1AG043360

RNA biosynthesis > RNA polymerase II-dependent transcription > RNA polymerase-II phosphorylation/dephosphorylation (22):
- LOC119355501 (cyclin-T1-3)
- LOC119276475 (CTD small phosphatase-like protein 2)
- LOC119364922 (RNA polymerase II C-terminal domain phosphatase-like 1)
- TRIDC1AG036670
- LOC119269642 (RNA polymerase II C-terminal domain phosphatase-like 2)
- TRIDC6AG036300
- TRIDC6BG043160
- LOC119268583 (CTD small phosphatase-like protein 2)
- LOC119355064 (RNA polymerase II C-terminal domain phosphatase-like 4)
- LOC119341727 (RNA polymerase II C-terminal domain phosphatase-like 4)
- LOC119277657 (RNA polymerase II C-terminal domain phosphatase-like 2)
- LOC119286326 (cyclin-T1-3-like)
- TRIDC3BG080970
- LOC119364646 (cyclin-T1-3-like)
- LOC119307982 (cyclin-T1-4-like)
- LOC119287412 (CTD small phosphatase-like protein 2)
- LOC119312838 (CTD small phosphatase-like protein 2)
- LOC119341679 (cyclin-dependent kinase C-2-like)
- TRIDC3AG070960
- LOC119276335 (CTD small phosphatase-like protein 2)
- LOC119355782 (RNA polymerase II C-terminal domain phosphatase-like 1)
- LOC119364192 (RNA polymerase II C-terminal domain phosphatase-like 4)

RNA biosynthesis > RNA polymerase II-dependent transcription > transcription initiation (68):
LOC119270653, TRIDC3BG051310, TRIDC3BG003100, TRIDC5BG067220, LOC119314823, TRIDC4BG010450, LOC119332565, TRIDC4AG011170, LOC119276705, TRIDC4AG023960, TRIDC1AG002520, TRIDC5AG043630, TRIDC7BG033430, TRIDC1AG019390, TRIDC2AG052760, TRIDC2AG078440, RAP74, TRIDC2BG055810, TRIDC3AG059110, TRIDC1BG003450, LOC119273679, TRIDC5AG016790, TRIDC3BG050990, LOC119284559, LOC119316415,
TRIDC1BG003520, TRIDC1BG015400, LOC119284893, LOC119348796, TRIDC5BG051650, LOC119340097, LOC119268761, TRIDC3AG045290, LOC119348930, LOC119278864, LOC119317417, LOC119285859, LOC119323127, TRIDC7AG077720, TRIDC1AG064870, LOC119366428, TRIDC3BG066460, LOC119270738, TRIDC3BG085650, LOC119291620, LOC119299360, TRIDC1AG002770, LOC119322095, TRIDC7AG042280, LOC119270025,
TRIDC4BG039340, TRIDC3BG071600, LOC119286733, LOC119278066, TRIDC5BG047650, TRIDC1AG012590, LOC119307762, TRIDC3BG051000, TRIDC3AG000130, TRIDC3BG085640, TRIDC3AG063760, LOC119341901, LOC119331594, LOC119307543, LOC119302623, TRIDC1AG048610, TRIDC1BG024930, LOC119278057

RNA biosynthesis > RNA polymerase II-dependent transcription > transcription co-activation (178):
LOC119266914, LOC119267651, LOC119268506, LOC119269577, LOC119273834, LOC119274690, LOC119275639, LOC119275781, LOC119276394, LOC119277586, LOC119277983, LOC119279104, LOC119285926, LOC119286115, LOC119286660, LOC119287135, LOC119287251, LOC119292166, LOC119294564, LOC119295096, LOC119295685, LOC119296116, LOC119298842, LOC119298967, LOC119299556,
LOC119300968, LOC119301214, LOC119301253, LOC119301258, LOC119301644, LOC119302172, LOC119302293, LOC119303155, LOC119304253, LOC119307281, LOC119307649, LOC119308079, LOC119308788, LOC119308794, LOC119309553, LOC119311367, LOC119311835, LOC119313013, LOC119315058, LOC119316317, LOC119316498, LOC119318239, LOC119322033, LOC119322766, LOC119325564,
LOC119326033, LOC119326516, LOC119329218, LOC119329935, LOC119330054, LOC119330515, LOC119330530, LOC119330860, LOC119331355, LOC119331810, LOC119332441, LOC119333393, LOC119337533, LOC119337877, LOC119337912, LOC119337990, LOC119338259, LOC119338329, LOC119338365, LOC119339445, LOC119340121, LOC119340994, LOC119352124, LOC119353263, LOC119353573,
LOC119354827, LOC119354967, LOC119356628, LOC119356713, LOC119356756, LOC119357639, LOC119362763, LOC119363627, LOC119363667, LOC119363964, LOC119364105, LOC119365841, LOC119365943, LOC119365949, LOC119365986, TRIDC1AG015210, TRIDC1AG016850, TRIDC1AG019380, TRIDC1AG020370, TRIDC1AG020570, TRIDC1AG025940, TRIDC1AG033710, TRIDC1AG033750, TRIDC1AG038700, TRIDC1BG018070,
TRIDC1BG018340, TRIDC1BG019060, TRIDC1BG023550, TRIDC1BG024240, TRIDC1BG024560, TRIDC1BG031070, TRIDC1BG039050, TRIDC1BG043980, TRIDC2AG018080, TRIDC2AG032060, TRIDC2AG032580, TRIDC2AG072030, TRIDC2AG072460, TRIDC2BG021380, TRIDC2BG077970, TRIDC2BG078660, TRIDC3AG000080, TRIDC3AG001280, TRIDC3AG003870, TRIDC3AG025130, TRIDC3AG039790, TRIDC3AG053370, TRIDC3AG055240, TRIDC3AG055250, TRIDC3AG055260,
TRIDC3AG058360, TRIDC3AG058530, TRIDC3AG060540, TRIDC3AG066500, TRIDC3AG073240, TRIDC3BG006410, TRIDC3BG044890, TRIDC3BG062220, TRIDC3BG062230, TRIDC3BG062260, TRIDC3BG065520, TRIDC3BG068530, TRIDC3BG075420, TRIDC3BG084410, TRIDC4AG060910, TRIDC4AG061240, TRIDC4AG066240, TRIDC5AG011880, TRIDC5AG033330, TRIDC5AG033550, TRIDC5AG033560, TRIDC5AG046910, TRIDC5AG047050, TRIDC5AG048960, TRIDC5AG052900,
TRIDC5AG054870, TRIDC5BG009750, TRIDC5BG013940, TRIDC5BG030080, TRIDC5BG035230, TRIDC5BG035390, TRIDC5BG046200, TRIDC5BG050730, TRIDC5BG050880, TRIDC5BG057030, TRIDC5BG058740, TRIDC6AG004420, TRIDC6AG022860, TRIDC6AG024870, TRIDC6AG037530, TRIDC6AG044810, TRIDC6BG028540, TRIDC7AG004010, TRIDC7AG008750, TRIDC7AG043020, TRIDC7AG062840, TRIDC7AG065250, TRIDC7AG071220, TRIDC7AG072340, TRIDC7AG072350,
TRIDC7BG028020, TRIDC7BG034340, TRIDC7BG068470

RNA biosynthesis > RNA polymerase II-dependent transcription > transcription elongation (46):
LOC119285347, LOC119285974, LOC119295863, LOC119303188, LOC119303852, LOC119307893, LOC119312555, LOC119318028, LOC119324757, LOC119325850, LOC119331829, LOC119340587, LOC119342081, LOC119353745, LOC119354130, LOC119354705, LOC119362924, LOC119363314, LOC119363912, LOC119366719, TRIDC1AG046350, TRIDC1BG052450, TRIDC1BG054750, TRIDC2AG049740, TRIDC2BG052640,
TRIDC3AG002080, TRIDC3AG008390, TRIDC3BG001550, TRIDC3BG011480, TRIDC3BG016610, TRIDC3BG017450, TRIDC4AG006340, TRIDC4BG023690, TRIDC4BG035790, TRIDC4BG044820, TRIDC5AG014960, TRIDC5AG067080, TRIDC5BG061370, TRIDC5BG072270, TRIDC6AG048060, TRIDC6BG056170, TRIDC7AG020890, TRIDC7AG041660, TRIDC7AG073250, TRIDC7BG033060, TRIDC7BG069490

RNA biosynthesis > RNA polymerase II-dependent transcription > transcription termination (16):
- LOC119330186 (uncharacterized protein At2g34160-like)
- LOC119272838 (uncharacterized protein At2g34160-like)
- LOC119302142 (DNA topoisomerase 3-beta-like)
- LOC119267394 (uncharacterized protein At2g34160-like)
- LOC119275282 (uncharacterized protein At2g34160-like)
- TRIDC1AG014030
- TRIDC5AG041360
- TRIDC1BG020260
- LOC119337864 (uncharacterized protein At2g34160-like)
- LOC119310952 (DNA topoisomerase 3-beta)
- LOC119316613 (uncharacterized protein At2g34160-like)
- TRIDC5BG045220
- LOC119324039 (SAP-like protein BP-73)
- LOC119323668 (uncharacterized protein At2g34160-like)
- LOC119318439 (SAP-like protein BP-73)
- LOC119282017 (uncharacterized protein At2g34160-like)

RNA biosynthesis > RNA polymerase II-dependent transcription > upstream transcription pausing (4):
- LOC119314281 (death-inducer obliterator 1-like)
- LOC119325463 (death-inducer obliterator 1-like)
- LOC119335709 (uncharacterized LOC119335709)
- TRIDC7AG051990
